One subsystem of Gemmobacter-aquarius (paromita98/RECONSTRUCTION-OF-GENOME-SCALE-METABOLIC-MODEL), a genome-scale metabolic model of Paragemmobacter aquarius: 3 reactions.

- H2O + N-Acetyl-D-glucosamine 6-phosphate -> Acetate + D-Glucosamine phosphate in the cytosol. N-Acetyl-D-glucosamine-6-phosphate amidohydrolase (EC 3.5.1.25, 3.5.1.80), no gene assigned. KEGG R02059; MetaNetX MNXR95528.
- H2O + N-Acetyl-D-galactosamine 6-phosphate <-> Acetate + D-Galactosamine 6-phosphate in the cytosol. N-Acetyl-D-galactosamine 6-phosphate amidohydrolase (EC 3.5.1.25, 3.5.1.80), no gene assigned. KEGG R05168; MetaNetX MNXR109369.
- N-Acetyl-D-glucosamine 6-phosphate <-> N-Acetyl-D-glucosamine1-phosphate in the cytosol. N-Acetyl-D-glucosamine 1-phosphate 1,6-phosphomutase (EC 5.4.2.3, 2.7.5.2), no gene assigned.

Subsystem: chitin derivatives degradation